(R)-mevalonate degradation in Legionella clemsonensis

Class: Metabolic intermediate metabolism. Proteins placed by automatic annotation (unreviewed entries).

Sub-pathway: (S)-3-hydroxy-3-methylglutaryl-CoA from (R)-mevalonate
Step 1 of 1: hydroxymethylglutaryl-CoA reductase (EC 1.1.1.88). Genes: mvaA (clem_02920, A0A222P036)
  (R)-mevalonate + 2 NAD(+) + CoA = (3S)-3-hydroxy-3-methylglutaryl-CoA + 2 NADH + 2 H(+) [RHEA:14833]
